IMP biosynthesis via salvage pathway in Mycobacterium triviale

Class: Purine metabolism. Proteins placed by automatic annotation (unreviewed entries).

Sub-pathway: IMP from hypoxanthine
Step 1 of 1: hypoxanthine phosphoribosyltransferase (EC 2.4.2.8). Genes: AWC30_12070 (A0A1X2EI57)
  IMP + diphosphate = hypoxanthine + 5-phospho-alpha-D-ribose 1-diphosphate [RHEA:17973]
  GMP + diphosphate = guanine + 5-phospho-alpha-D-ribose 1-diphosphate [RHEA:25424]
